Coenzyme metabolism > chlorophyll metabolism > chlorophyll catabolism > chlorophyll b reductase complex > component NOL
Fragaria vesca, MapMan bin assignment (PLAZA 5.0)

Identifier: 7.13.2.4.2
Parent bin: Coenzyme metabolism > chlorophyll metabolism > chlorophyll catabolism > chlorophyll b reductase complex

Genes assigned to this bin (1):
- FvH4_7g05100
